MapMan bin: RNA processing > RNA modification > mRNA methylation > adenosine N6-methylation > adenosine N6-methyltransferase complex
Species: Capsicum annuum
Database: MapMan bin assignment (PLAZA 5.0)
Identifier: 16.5.8.1.1
Parent bin: RNA processing > RNA modification > mRNA methylation > adenosine N6-methylation
Child terms with annotated genes: RNA processing > RNA modification > mRNA methylation > adenosine N6-methylation > adenosine N6-methyltransferase complex > component MTA (2); RNA processing > RNA modification > mRNA methylation > adenosine N6-methylation > adenosine N6-methyltransferase complex > component MTB (2); RNA processing > RNA modification > mRNA methylation > adenosine N6-methylation > adenosine N6-methyltransferase complex > regulatory component FIP37 (1)

RNA processing > RNA modification > mRNA methylation > adenosine N6-methylation > adenosine N6-methyltransferase complex > component MTA (2):
CAN.G335.7, CAN.G1079.6

RNA processing > RNA modification > mRNA methylation > adenosine N6-methylation > adenosine N6-methyltransferase complex > component MTB (2):
- CAN.G694.94
- CAN.G694.95

RNA processing > RNA modification > mRNA methylation > adenosine N6-methylation > adenosine N6-methyltransferase complex > regulatory component FIP37 (1):
CAN.G338.8
